Organism: Solanum lycopersicum

Ligands in cell-cell communication lists:
1. K4AT75: listed by PlantPhoneDB; from orthologs
2. K4BET9: listed by PlantPhoneDB; from orthologs
3. K4CC92: listed by PlantPhoneDB; from orthologs
4. K4CSH9: listed by PlantPhoneDB; from orthologs

Receptor: K4B675